Organism: Canis lupus familiaris

Ligands in cell-cell communication lists:
- EFNA1: listed by ConnectomeDB2025; inferred from the human pair; PMID 10366629, 12775584, 22568954
- EFNA2: listed by ConnectomeDB2025; inferred from the human pair; PMID 22568954
- EFNA3: listed by ConnectomeDB2025; inferred from the human pair; PMID 12496762, 22568954
- EFNA4: listed by ConnectomeDB2025; inferred from the human pair; PMID 10366629, 22568954
- EFNA5: listed by ConnectomeDB2025; inferred from the human pair; PMID 22568954, 23385583, 23959867
- EFNB1: listed by ConnectomeDB2025; inferred from the human pair; PMID 22568954
- EFNB2: listed by ConnectomeDB2025; inferred from the human pair; PMID 12761826, 22568954
- EFNB3: listed by ConnectomeDB2025; inferred from the human pair; PMID 12383247, 12649481, 22568954

Receptor: EPHA4